EMBL GEMs Pseudoalteromonas ruthenica CP76: genome-scale metabolic model of Pseudoalteromonas ruthenica CP76
Built automatically with CarveMe from the RefSeq genome (Machado et al. 2018, PMID 30192979).

The model has 1642 reactions, 1184 metabolites and 748 genes. Metabolites by compartment: cytosol 786, periplasm 233, extracellular space 165.
The model file names no subsystems; reactions are grouped by the subsystem or pathway that their identifiers have in BiGG, VMH, KEGG or MetaCyc, so a group may be only a fragment of its pathway.

Subsystems (reactions, genes):
- Glycerophospholipid metabolism: 178, 19
- Exchange and demand reactions: 161, 0
- Cofactor and Prosthetic Group Biosynthesis: 130, 122
- Transport, Inner Membrane: 117, 29
- Cell Envelope Biosynthesis: 107, 39
- Nucleotide Salvage Pathway: 106, 52
- Transport, Outer Membrane Porin: 91, 4
- Alternate Carbon Metabolism: 67, 54
- Membrane Lipid Metabolism: 57, 31
- Transport: 45, 34
- Lipopolysaccharide Biosynthesis / Recycling: 35, 24
- Arginine and proline metabolism: 34, 33
- Inorganic Ion Transport and Metabolism: 32, 25
- Transport, extracellular: 31, 26
- Transport, Outer Membrane: 29, 15
- Murein Recycling: 27, 18
- Glycolysis / Gluconeogenesis: 21, 27
- Valine, leucine, and isoleucine metabolism: 20, 16
- Purine and Pyrimidine Biosynthesis: 20, 20
- Reactions with no subsystem: 19, 19
- Tyrosine, Tryptophan, and Phenylalanine Metabolism: 19, 18
- Oxidative Phosphorylation: 19, 29
- Methionine Metabolism: 15, 15
- Histidine metabolism: 15, 16
- Pentose phosphate pathway: 14, 11
- Threonine and Lysine Metabolism: 13, 21
- Folate Metabolism: 12, 13
- Murein Biosynthesis: 12, 6
- Citric Acid Cycle: 10, 17
- Cysteine Metabolism: 10, 24
- Glycine and Serine Metabolism: 10, 11
- Pyruvate metabolism: 9, 10
- Alanine and Aspartate Metabolism: 8, 10
- Nitrogen metabolism: 7, 5
- Glutamate metabolism: 7, 10
- Anaplerotic Reactions: 7, 9
- Tyrosine metabolism: 6, 5
- Lysine metabolism: 6, 5
- Fatty Acid Metabolism: 6, 5
- Amino acids and related molecules: 5, 2
- NAD Metabolism: 5, 2
- Lipids: 4, 1
- Methylglyoxal Metabolism: 4, 8
- 4 hydroxyphenylacetate catabolism: 4, 2
- Carbohydrates and related molecules: 3, 2
- Fatty Acid Degradation: 3, 3
- Amino Acid Metabolism: 3, 3
- Aromatic Compound degradation: 3, 1
- Nucleotides: 3, 3
- Fatty acid activation: 3, 1
- Glyoxylate and dicarboxylate metabolism: 3, 3
- Glycine, serine, alanine, and threonine metabolism: 3, 2
- Aromatic Compounds Degradation, B Ketoadipate pathway: 3, 1
- Aromatic Acid Breakdown: 2, 1
- Propanoate metabolism: 2, 2
- Glycine, serine and threonine metabolism: 2, 2
- Alternate Carbon and Nitrogen source, Amines and Polyamines Metabolism: 2, 2
- Other Amino Acid Metabolism: 2, 4
- Folate biosynthesis: 2, 1
- Riboflavin metabolism: 2, 2
- Galactose metabolism: 2, 0
- Glutathione metabolism: 2, 2
- Channel-type facilitator: 2, 5
- Biomass and maintenance functions: 2, 3
- Respiration: 2, 1
- Vitamins and Cofactor Biosynthesis: 1, 1
- Pyruvate Met: 1, 1
- Thiamine metabolism: 1, 0
- IMP Biosynthesis: 1, 2
- Stickland Reaction: 1, 1
- Redox Metabolism: 1, 1
- Phenylalanine, tyrosine and tryptophan biosynthesis: 1, 2
- Fatty acid synthesis: 1, 0
- Tetrahydrobiopterin: 1, 0
- Valine, leucine and isoleucine degradation: 1, 0
- Energy Metabolism: 1, 0
- Iron uptake and metabolism: 1, 3
- Membrane Metabolism: 1, 0
- Putative Transporters: 1, 0
- Glycerolipid metabolism: 1, 1
- Calvin cycle/Pentose phosphate pathway: 1, 1
- Butanoate metabolism: 1, 1
- Terpenoid backbone biosynthesis: 1, 1
- Citrate cycle (TCA cycle): 1, 1
- Laminarine Metabolism: 1, 1
- Starch and sucrose metabolism: 1, 1
- Nucleotide Metabolism: 1, 1
- Polyprenyl Metabolism: 1, 1
- Other: 1, 0
- Nitrite metabolism: 1, 1
- Central Metabolism: 1, 2
- Homogentisate Pathway: 1, 1
- Fructose and mannose metabolism: 1, 0
- Secondary transporters: 1, 1
- Oxidoreduction of electron transfer metabolites: 1, 1
- SUC transport: 1, 0
- Phosphate and sulfur: 1, 1
- Sulfur metabolism: 1, 2
- Lipopolysaccharide biosynthesis: 1, 0
- Cofactor and Prosthetic Group Metabolism: 1, 2
- Tryptophan metabolism: 1, 1
- Nucleotides and nucleic acids: 1, 0

Biomass reaction Biomass reaction: 0.000215957 10-Formyltetrahydrofolate + 0.497466 L-Alanine + 0.000215957 S-Adenosyl-L-methionine + 0.286451 L-Arginine + 0.233442 L-Asparagine + 0.233442 L-Aspartate + 52.4155 ATP + 0.00504062 Calcium + 0.00504062 Chloride + 0.000557809 Coenzyme A + 9.68419e-05 Co2+ + 0.129292 CTP + 0.000686609 Cu2+ + 0.0886878 L-Cysteine + 0.0253397 DATP + 0.0261638 DCTP + 0.0261638 DGTP + 0.0253397 DTTP + 0.000215957 Flavin adenine dinucleotide oxidized + 0.00650293 Fe2+ + 0.00756142 Fe3+ + 0.254849 L-Glutamine + 0.254849 L-Glutamate + 0.59329 Glycine + 0.208303 GTP + 47.0666 H2O + 0.0917461 L-Histidine + 0.281354 L-Isoleucine + 0.189029 Potassium + 0.436303 L-Leucine + 0.332324 L-Lysine + 0.148832 L-Methionine + 0.00840103 Magnesium + 0.000215957 5,10-Methylenetetrahydrofolate + 0.000669178 Mn2+ + 9.68419e-05 Menaquinol 8 + 0.00177318 Nicotinamide adenine dinucleotide + 0.000432883 Nicotinamide adenine dinucleotide phosphate + 0.179414 L-Phenylalanine + 0.214074 L-Proline + 0.000215957 Pyridoxal 5'-phosphate + 0.000215957 Riboflavin + 0.208977 L-Serine + 0.004201 Sulfate + 0.000215957 5,6,7,8-Tetrahydrofolate + 0.000215957 Thiamine diphosphate + 0.245675 L-Threonine + 0.0550478 L-Tryptophan + 0.133541 L-Tyrosine + 0.0968419 Undecaprenyl-diphospho-N-acetylmuramoyl-(N-acetylglucosamine)-L-ala-D-glu-meso-2,6-diaminopimeloyl-D-ala-D-ala + 0.139553 UTP + 0.409798 L-Valine + 0.000330231 Zinc => 52.2462 ADP + 52.2462 H+ + 52.242 Phosphate + 0.749462 Diphosphate